Urate degradation in Jaminaea rosea

Class: Purine metabolism. Proteins placed by automatic annotation (unreviewed entries).

Sub-pathway: (S)-allantoin from urate
Step 1 of 3: factor independent urate hydroxylase (EC 1.7.3.3). Genes: BDZ90DRAFT_231832 (A0A316URX4)
  urate + O2 + H2O = 5-hydroxyisourate + H2O2 [RHEA:21368]
